Oxalate degradation in Afipia broomeae ATCC 49717

Class: Metabolic intermediate degradation. Proteins placed by automatic annotation (unreviewed entries).

Sub-pathway: CO(2) and formate from oxalate
Step 1 of 2: formyl-CoA transferase (EC 2.8.3.16). Genes: frc (HMPREF9695_03116, K8PEC3)
  formyl-CoA + oxalate = oxalyl-CoA + formate [RHEA:16545]
